Organism: Truepera radiovictrix DSM 17093. Proteins placed by automatic annotation (unreviewed entries).

Sub-pathway: L-homoserine from L-aspartate
Step 1 of 3: aspartate kinase (EC 2.7.2.4). Genes: Trad_0977 (D7CUW5)
  L-aspartate + ATP = 4-phospho-L-aspartate + ADP [RHEA:23776]
Step 2 of 3: aspartate-semialdehyde dehydrogenase (EC 1.2.1.11). Genes: asd (Trad_0289, D7CR29)
  L-aspartate 4-semialdehyde + phosphate + NADP(+) = 4-phospho-L-aspartate + NADPH + H(+) [RHEA:24284]
Step 3 of 3: homoserine dehydrogenase (EC 1.1.1.3). Genes: Trad_2552 (D7CTW1)
  L-homoserine + NADP(+) = L-aspartate 4-semialdehyde + NADPH + H(+) [RHEA:15761]

Sub-pathway: L-methionine from L-homocysteine (MetH route)
Step 1 of 1: methionine synthase (EC 2.1.1.13). Genes: Trad_2519 (D7CTS8)
  (6S)-5-methyl-5,6,7,8-tetrahydrofolate + L-homocysteine = (6S)-5,6,7,8-tetrahydrofolate + L-methionine [RHEA:11172]

Sub-pathway: O-acetyl-L-homoserine from L-homoserine
Step 1 of 1: homoserine O-acetyltransferase (EC 2.3.1.31). Genes: metXA (Trad_2277, D7CSG7)
  L-homoserine + acetyl-CoA = O-acetyl-L-homoserine + CoA [RHEA:13701]

Pathway: L-methionine biosynthesis via de novo pathway (amino-acid biosynthesis) in Truepera radiovictrix DSM 17093.
